A KEGG organism pathway
Organism: Serratia entomophila (Prokaryotes > Bacteria > Enterobacteria > Serratia)
Genes are placed on KEGG's reference pathway by orthology. The organism may not use every step.
Only part of this genome's gene assignments is listed here.

Genes
- sbcB (KHA73_16080): exodeoxyribonuclease I [K01141; EC 3.1.11.1]
- ligA (KHA73_17400): DNA ligase (NAD+) [K01972; EC 6.5.1.2]
- dnaE (KHA73_18940): DNA polymerase III subunit alpha [K02337; EC 2.7.7.7]
- dnaN (KHA73_23035): DNA polymerase III subunit beta [K02338; EC 2.7.7.7]
- KHA73_02195: DNA polymerase III subunit chi [K02339; EC 2.7.7.7]
- holA (KHA73_06210): DNA polymerase III subunit delta [K02340; EC 2.7.7.7]
- holB (KHA73_09575): DNA polymerase III subunit delta' [K02341; EC 2.7.7.7]
- dnaQ (KHA73_04000): DNA polymerase III subunit epsilon [K02342; EC 2.7.7.7]
- dnaX (KHA73_05535): DNA polymerase III subunit gamma/tau [K02343; EC 2.7.7.7]
- KHA73_05740: DNA polymerase III subunit theta [K02345; EC 2.7.7.7]
- ssb (KHA73_04825): single-strand DNA-binding protein [K03111]
- ssb (KHA73_05790): single-strand DNA-binding protein [K03111]
- ssb1 (KHA73_21480): single-strand DNA-binding protein [K03111]
- mutS (KHA73_03705): DNA mismatch repair protein MutS [K03555]
- mutL (KHA73_01575): DNA mismatch repair protein MutL [K03572]
- mutH (KHA73_19215): DNA mismatch repair protein MutH [K03573]
- xseA (KHA73_18075): exodeoxyribonuclease VII large subunit [K03601; EC 3.1.11.6]
- xseB (KHA73_05150): exodeoxyribonuclease VII small subunit [K03602; EC 3.1.11.6]
- uvrD (KHA73_22390): ATP-dependent DNA helicase UvrD/PcrA/SRS2 [K03657; EC 5.6.2.4]
- dam (KHA73_00730): DNA adenine methylase [K06223; EC 2.1.1.72]
- recJ (KHA73_19550): single-stranded-DNA-specific exonuclease [K07462; EC 3.1.-.-]
- exoX (KHA73_09750): exodeoxyribonuclease X [K10857; EC 3.1.11.-]

This pathway is Mismatch repair - Serratia entomophila.
KEGG pathway senp03430
Class: Genetic Information Processing > Replication and repair
